Clusters of the STRING functional association network
Organism: Acinetobacter calcoaceticus

Protein export, and Protein carrier chaperone: secE, AQZ80416.1, secB, ffh, ftsY, mnmG, secA, yajC, secD, secF, rnpA, AQZ83627.1, yidC, mnmE
Mixed, incl. PGBD superfamily, and Domain of unknown function DUF4105: AQZ82548.1, AQZ82549.1, AQZ82550.1, AQZ82552.1, AQZ82553.1
Mixed, incl. Cobalamin biosynthesis, and Phosphoglycerate mutase family: AQZ81243.1, AQZ81351.1, AQZ81352.1, AQZ81353.1, AQZ81354.1, AQZ81726.1, AQZ81727.1, cobT, AQZ81729.1, AQZ81730.1, cobS, AQZ81871.1
Cobalamin biosynthesis, and Regulation of signaling: AQZ81726.1, AQZ81727.1, cobT, AQZ81729.1, cobS
Translocation: secE, AQZ80416.1, secB, secA, yajC
Mixed, incl. Glycerophospholipid metabolism, and Glycolysis / Gluconeogenesis: AQZ80295.1, AQZ80707.1, AQZ81762.1, lipA, AQZ81768.1, AQZ81769.1, AQZ81857.1, AQZ81895.1, AQZ81896.1, AQZ81939.1, AQZ82200.1, AQZ82201.1, AQZ83825.1, AQZ82205.1, AQZ82206.1, AQZ82265.1, AQZ82268.1, AQZ82269.1, AQZ82270.1, AQZ82271.1, AQZ83845.1, AQZ82431.1, AQZ82432.1, AQZ82436.1, AQZ82437.1, AQZ82438.1, gpsA, AQZ82440.1, AQZ82441.1, lipA-2, AQZ82876.1, AQZ82883.1, glpK, AQZ82920.1, AQZ82921.1, AQZ82923.1, lipB, AQZ82925.1, AQZ82926.1, AQZ82927.1, AQZ83083.1, plsB, aqpZ, AQZ83587.1
Mixed, incl. Iron-containing alcohol dehydrogenase, and Alcohol dehydrogenase, zinc-type, conserved site: AQZ80707.1, AQZ81762.1, lipA, AQZ81768.1, AQZ81769.1, AQZ81857.1, AQZ81895.1, AQZ81896.1, AQZ81939.1, AQZ82200.1, AQZ82201.1, AQZ83825.1, AQZ82205.1, AQZ82206.1, AQZ82265.1, AQZ82268.1, lipA-2, AQZ82920.1, AQZ82921.1, AQZ82923.1, lipB, AQZ82925.1, AQZ82926.1, AQZ82927.1, AQZ83587.1
Iron-containing alcohol dehydrogenase, and Alcohol dehydrogenase, zinc-type, conserved site: AQZ80707.1, AQZ81762.1, AQZ81768.1, AQZ81769.1, AQZ81857.1, AQZ81895.1, AQZ81896.1, AQZ81939.1, AQZ82205.1, AQZ82265.1, AQZ82268.1, AQZ82926.1, AQZ83587.1
Iron-type alcohol dehydrogenase-like, and Cinnamyl alcohol dehydrogenase-like: AQZ82205.1, AQZ82265.1, AQZ82268.1, AQZ82926.1, AQZ83587.1
Alditol catabolic process, and GAF-like domain superfamily: AQZ81762.1, AQZ81768.1, AQZ81769.1, AQZ81895.1, AQZ81896.1
Mixed, incl. Protein lipoylation, and YgfB-like: lipA, AQZ82200.1, AQZ82201.1, AQZ83825.1, AQZ82206.1, lipA-2, AQZ82920.1, AQZ82921.1, AQZ82923.1, lipB, AQZ82925.1, AQZ82927.1
Protein lipoylation, and Amino acid permease: lipA, lipA-2, AQZ82923.1, lipB, AQZ82925.1, AQZ82927.1
Mixed, incl. Glycerophospholipid metabolism, and Peptidase M48: AQZ80295.1, AQZ82269.1, AQZ82270.1, AQZ82271.1, AQZ83845.1, AQZ82431.1, AQZ82432.1, AQZ82436.1, AQZ82437.1, AQZ82438.1, gpsA, AQZ82440.1, AQZ82441.1, AQZ82876.1, AQZ82883.1, glpK, AQZ83083.1, plsB, aqpZ
Glycerophospholipid metabolism, and Glycerol catabolic process: AQZ80295.1, AQZ82269.1, AQZ82270.1, AQZ82271.1, gpsA, AQZ82876.1, AQZ82883.1, glpK, AQZ83083.1, plsB, aqpZ
Ethanolamine catabolic process, and Glycerophosphodiester phosphodiesterase domain: AQZ80295.1, AQZ82269.1, AQZ82270.1, AQZ82271.1, AQZ82876.1, AQZ83083.1
Alditol phosphate metabolic process, and CDP-diacylglycerol metabolic process: gpsA, AQZ82883.1, glpK, plsB, aqpZ
Regulation of signaling, and Type II protein secretion system complex: AQZ82436.1, AQZ82437.1, AQZ82438.1, AQZ82440.1, AQZ82441.1
Mixed, incl. Oxidoreductase activity, acting on the aldehyde or oxo group of donors, NAD or NADP as acceptor, and Vitamin B6 binding: AQZ80913.1, AQZ80914.1, AQZ80915.1, betA, betB, betI, AQZ80920.1, AQZ80921.1, AQZ80922.1, AQZ80948.1, AQZ83717.1, AQZ81056.1, AQZ81057.1, AQZ81058.1, AQZ81059.1, AQZ81060.1, AQZ81061.1, AQZ81241.1, AQZ81242.1, AQZ81244.1, AQZ81245.1, AQZ81475.1, AQZ81685.1, AQZ82302.1, AQZ82594.1, AQZ82595.1, AQZ82596.1, AQZ82655.1, AQZ82656.1, AQZ82657.1, AQZ82661.1, AQZ82713.1, AQZ82714.1, AQZ82715.1, AQZ83276.1, gabD, AQZ83432.1, AQZ83433.1, AQZ83456.1
Mixed, incl. Aldehyde dehydrogenase, glutamic acid active site, and BCCT transporter family: betA, betB, betI, AQZ80920.1, AQZ80921.1, AQZ80922.1, AQZ80948.1, AQZ83717.1, AQZ81056.1, AQZ81057.1, AQZ81058.1, AQZ81059.1, AQZ81060.1, AQZ81061.1, AQZ81241.1, AQZ81242.1, AQZ81244.1, AQZ81245.1, AQZ81475.1, AQZ81685.1, AQZ82302.1, AQZ82594.1, AQZ82595.1, AQZ82596.1, AQZ82713.1, AQZ82714.1, AQZ82715.1, gabD, AQZ83432.1, AQZ83433.1, AQZ83456.1
Mixed, incl. Vitamin B6 binding, and Arginine and proline metabolism: AQZ81056.1, AQZ81057.1, AQZ81058.1, AQZ81059.1, AQZ81060.1, AQZ81241.1, AQZ81242.1, AQZ81244.1, AQZ81245.1, AQZ81685.1, AQZ82302.1, AQZ82594.1, AQZ82595.1, AQZ82596.1, AQZ82713.1, AQZ82714.1, AQZ82715.1, gabD, AQZ83432.1, AQZ83433.1
Mixed, incl. Aminotransferase class-III, and Choline/ethanolamine kinase: AQZ81241.1, AQZ81242.1, AQZ81244.1, AQZ81245.1, AQZ82594.1, AQZ82595.1, AQZ82596.1, AQZ82713.1, AQZ82714.1, AQZ82715.1
Siderophore metabolic process, and Carboxy-lyase activity: AQZ82595.1, AQZ82596.1, AQZ82713.1, AQZ82714.1, AQZ82715.1
Mixed, incl. Arginine and proline metabolism, and Transmembrane signaling receptor activity: AQZ81056.1, AQZ81057.1, AQZ81058.1, AQZ81059.1, AQZ81060.1, AQZ81685.1, AQZ82302.1
Mixed, incl. BCCT transporter family, and Choline metabolic process: betA, betB, betI, AQZ80920.1, AQZ80921.1, AQZ80922.1, AQZ80948.1, AQZ83717.1, AQZ81061.1, AQZ81475.1, AQZ83456.1
BCCT transporter family, and Positive regulation of secretion: AQZ80920.1, AQZ80921.1, AQZ80922.1, AQZ83717.1, AQZ81475.1, AQZ83456.1
Protein carrier chaperone, and Ferrous iron transport protein B: mnmG, rnpA, AQZ83627.1, yidC, mnmE
Choline metabolic process, and Aldehyde dehydrogenase, glutamic acid active site: betA, betB, betI, AQZ80948.1, AQZ81061.1
Mixed, incl. Dipeptide transport, and Homocysteine-binding domain: AQZ80913.1, AQZ80914.1, AQZ80915.1, AQZ82655.1, AQZ82656.1, AQZ82657.1, AQZ82661.1, AQZ83276.1
Mixed, incl. Potassium ion transport, and Mechanosensitive ion channel activity: AQZ80448.1, AQZ80507.1, AQZ80525.1, AQZ80680.1, AQZ80681.1, AQZ80776.1, AQZ80777.1, AQZ80778.1, AQZ80779.1, AQZ80970.1, AQZ80971.1, AQZ80972.1, AQZ80973.1, AQZ80974.1, AQZ83721.1, AQZ81160.1, AQZ81302.1, AQZ81417.1, AQZ83761.1, AQZ81851.1, AQZ82069.1, AQZ82090.1, AQZ82091.1, AQZ82286.1, AQZ82287.1, AQZ82290.1, AQZ82291.1, AQZ82403.1, AQZ82423.1, cspG_2, AQZ82874.1, AQZ82880.1, AQZ82881.1, BUM88_15535, AQZ82903.1, AQZ82904.1, AQZ82905.1, AQZ82968.1, AQZ83042.1, mscL, AQZ83044.1, AQZ83045.1, rsmC, AQZ83047.1, AQZ83359.1, kup, AQZ83402.1, AQZ83418.1, AQZ83467.1, AQZ83468.1, AQZ83577.1
Mixed, incl. Potassium ion transport, and Amino acid permease, conserved site: AQZ80448.1, AQZ80525.1, AQZ81302.1, AQZ81851.1, AQZ82090.1, AQZ82091.1, AQZ82286.1, AQZ82287.1, AQZ82290.1, AQZ82291.1, AQZ82403.1, BUM88_15535, AQZ82903.1, AQZ82904.1, AQZ82905.1, AQZ82968.1, AQZ83042.1, mscL, AQZ83044.1, AQZ83045.1, rsmC, AQZ83047.1, kup, AQZ83402.1, AQZ83418.1
Mixed, incl. Potassium ion transport, and Xanthine transport: AQZ80448.1, AQZ80525.1, AQZ81302.1, AQZ82090.1, AQZ82091.1, AQZ82290.1, AQZ82291.1, AQZ82403.1, AQZ82968.1, AQZ83042.1, mscL, AQZ83044.1, AQZ83045.1, rsmC, AQZ83047.1, kup, AQZ83402.1
Potassium ion transport: AQZ80448.1, AQZ80525.1, AQZ81302.1, AQZ82090.1, AQZ82091.1, AQZ82290.1, AQZ82291.1, AQZ82403.1, AQZ82968.1, kup, AQZ83402.1
Antiport, and Glutathione-regulated potassium-efflux system ancillary protein KefG/KefF: AQZ80448.1, AQZ80525.1, AQZ81302.1, AQZ82403.1, AQZ83402.1
Mixed, incl. Xanthine transport, and Positive regulation of secretion: mscL, AQZ83044.1, AQZ83045.1, rsmC, AQZ83047.1
Mixed, incl. Regulation of pH, and tryptophan-tRNA ligase activity: AQZ81851.1, BUM88_15535, AQZ82903.1, AQZ82904.1, AQZ82905.1, AQZ83418.1
Mostly uncharacterized, incl. Carbonic anhydrase, and NAD+ kinase activity: AQZ80507.1, AQZ80970.1, AQZ80971.1, AQZ80972.1, AQZ80973.1, AQZ80974.1, AQZ83721.1, AQZ81160.1, AQZ81417.1, AQZ83761.1, AQZ82069.1, AQZ82423.1, cspG_2, AQZ82874.1, AQZ82880.1, AQZ82881.1, AQZ83359.1, AQZ83577.1
Mixed, incl. Carbonic anhydrase, and NAD+ kinase activity: AQZ80507.1, AQZ80970.1, AQZ80971.1, AQZ80972.1, AQZ81160.1, AQZ81417.1, AQZ83761.1, AQZ82069.1, AQZ82874.1, AQZ82880.1, AQZ82881.1, AQZ83359.1, AQZ83577.1
Mixed, incl. Endonuclease/exonuclease/phosphatase, and Benzoate metabolic process: AQZ80507.1, AQZ81160.1, AQZ81417.1, AQZ82069.1, AQZ82874.1
Ribonucleoside-diphosphate reductase complex, and Nucleoside monophosphate phosphorylation: AQZ80755.1, AQZ80757.1, adk, gmk, AQZ83315.1
Carbonic anhydrase, and Aquaporin-like: AQZ80970.1, AQZ80971.1, AQZ80972.1, AQZ83359.1, AQZ83577.1
